Tricarboxylic acid cycle in Acinetobacter gyllenbergii CIP 110306 = MTCC 11365

Class: Carbohydrate metabolism. Proteins placed by automatic annotation (unreviewed entries).

Sub-pathway: (S)-malate from fumarate
Step 1 of 1: fumarate hydratase (EC 4.2.1.2). Genes: fumC (F957_01232, A0A829HHY8)
  (S)-malate = fumarate + H2O [RHEA:12460]

Sub-pathway: oxaloacetate from (S)-malate (quinone route)
Step 1 of 1: malate dehydrogenase (quinone) (EC 1.1.5.4). Genes: mqo (F957_02711, A0A829HHV3)
  (S)-malate + a quinone = a quinol + oxaloacetate [RHEA:46012]

Sub-pathway: isocitrate from oxaloacetate
Step 1 of 2: citrate synthase (unknown stereospecificity) (EC 2.3.3.16); citrate (Si)-synthase (EC 2.3.3.1). Genes: F957_00867 (A0A829HKJ8)
  oxaloacetate + acetyl-CoA + H2O = citrate + CoA + H(+) [RHEA:16845]
Step 1 of 2: citrate synthase (unknown stereospecificity) (EC 2.3.3.16); citrate (Si)-synthase (EC 2.3.3.1); 2-methylcitrate synthase (EC 2.3.3.5). Genes: F957_03416 (A0A829HCP7)
  oxaloacetate + acetyl-CoA + H2O = citrate + CoA + H(+) [RHEA:16845]
  propanoyl-CoA + oxaloacetate + H2O = (2S,3S)-2-methylcitrate + CoA + H(+) [RHEA:23780]
Step 2 of 2: aconitate hydratase (EC 4.2.1.3). Genes: F957_03207 (A0A829HDG8)
  citrate = D-threo-isocitrate [RHEA:10336]
Step 2 of 2: aconitate hydratase (EC 4.2.1.3); 2-methylisocitrate dehydratase (EC 4.2.1.99). Genes: F957_01751 (A0A829HHA5)
  citrate = D-threo-isocitrate [RHEA:10336]
  (2S,3R)-3-hydroxybutane-1,2,3-tricarboxylate = 2-methyl-cis-aconitate + H2O [RHEA:17941]

Sub-pathway: succinate from succinyl-CoA (ligase route)
Step 1 of 1: succinate--CoA ligase (ADP-forming) (EC 6.2.1.5); succinate--CoA ligase (GDP-forming) (EC 6.2.1.4). Genes: sucC (F957_00876, A0A829HJF2), sucD (F957_00877, A0A829HKK8)
  succinate + ATP + CoA = succinyl-CoA + ADP + phosphate [RHEA:17661]
  GTP + succinate + CoA = succinyl-CoA + GDP + phosphate [RHEA:22120]

Not placed at a step:
Other members. Genes: F957_00870 (A0A829HKR7)
